MapMan bin: Protein translocation > peroxisome > PEX19 insertion system > membrane anchor component PEX3
Species: Medicago truncatula
Database: MapMan bin assignment (PLAZA 5.0)
Identifier: 23.4.2.2
Parent bin: Protein translocation > peroxisome > PEX19 insertion system

Genes assigned to this bin (1):
- Medtr8g106780
